One subsystem of EMBL GEMs Caulobacter segnis ATCC 21756, a genome-scale metabolic model of Caulobacter segnis ATCC 21756: 17 reactions and 10 genes.
The model file names no subsystems; reactions are grouped by the subsystem or pathway that their identifiers have in BiGG, VMH, KEGG or MetaCyc, so a group may be only a fragment of its pathway.

reaction | equation | compartment | EC | gene rule | PMID
4-Coumarate:Coa Ligase (AMP-Forming) | ATP + CoA + Trans 4 Hydroxycinnamate -> AMP + Diphosphate + P coumaroyl CoA C30H38N7O18P3S1 | cytosol | 6.2.1.12 | B7G68_RS15745 | -
Enoyl CoA hydratasealdolase | H2O + P coumaroyl CoA C30H38N7O18P3S1 -> Acetyl-CoA + 4-Hydroxybenzaldehyde | cytosol | - | B7G68_RS12035 | -
4 hydroxybenzoate NADPHoxygen oxidoreductase  3 hydroxylating | 4-Hydroxybenzoate + H+ + NADPH + O2 -> H2O + NADP+ + 3,4-Dihydroxybenzoate | cytosol | 1.14.13.33 | pobA | -
Protocatechuate 3 4 dioxygenase | O2 + 3,4-Dihydroxybenzoate -> 2 H+ + Cis,cis-Butadiene-1,2,4-tricarboxylate | cytosol | 1.13.11.3 | pcaG and WP_085954006.1 | -
MUCCY kt | H+ + Cis,cis-Butadiene-1,2,4-tricarboxylate -> 4-Carboxymuconolactone | cytosol | 5.5.1.2 | pcaB | -
4CMLCL kt | H+ + 4-Carboxymuconolactone -> CO2 + 5-Oxo-4,5-dihydrofuran-2-acetate | cytosol | 4.1.1.44 | - | -
3-oxoadipate enol-lactone hydrolase | H2O + 5-Oxo-4,5-dihydrofuran-2-acetate -> H+ + 3-Oxoadipate | cytosol | 3.1.1.24 | pcaDC or B7G68_RS19345 | -
3-oxoadipate CoA-transferase | Succinyl-CoA + 3-Oxoadipate -> 3-Oxoadipyl-CoA + Succinate | cytosol | 2.8.3.6 | - | -
Feruloyl coenzyme A synthetase  AMP forming | ATP + CoA + 3,4-Dihydroxy-trans-cinnamate -> AMP + Diphosphate + Caffeoyl-CoA | cytosol | 6.2.1.12 | B7G68_RS15745 | -
Enoyl CoA hydratasealdolase | H2O + Caffeoyl-CoA -> Acetyl-CoA + 3,4-dihydroxybenzaldehyde | cytosol | - | B7G68_RS12035 | -
VNDH 3 | H2O + NAD+ + 3,4-dihydroxybenzaldehyde -> 2 H+ + NADH + 3,4-Dihydroxybenzoate | cytosol | - | B7G68_RS12040 | -
Coniferyl alcohol dehydrogenase | NAD+ + Coniferol -> H+ + NADH + Coniferyl aldehyde | cytosol | - | - | -
Coniferyl aldehyde dehydrogenase | H2O + NAD+ + Coniferyl aldehyde -> 2 H+ + NADH + Ferulate | cytosol | 1.2.1.68 | B7G68_RS10955 | -
Feruloyl coenzyme A synthetase  AMP forming | ATP + CoA + Ferulate -> AMP + Diphosphate + Feruloyl-CoA | cytosol | 6.2.1.34 | B7G68_RS15745 | -
Enoyl coa hydratasealdolase | H2O + Feruloyl-CoA -> Acetyl-CoA + Vanillin | cytosol | 4.1.2.41 | B7G68_RS12035 | -
VanillinNAD oxidoreductase | H2O + NAD+ + Vanillin -> 2 H+ + NADH + Vanillate | cytosol | 1.2.1.67 | B7G68_RS12040 | -
Vanillateoxygen oxidoreductase  demethylating | H+ + NADH + O2 + Vanillate -> Formaldehyde + H2O + NAD+ + 3,4-Dihydroxybenzoate | cytosol | 1.14.13.82 | - | -

Subsystem: Aromatic Compounds Degradation, B Ketoadipate pathway